A KEGG organism pathway
Organism: Leuconostoc sp. C2 (Prokaryotes > Bacteria > Bacilli > Leuconostoc)
The steps and any description are KEGG's general ones. This genome's genes are matched to them by orthology.

Reaction sequence 1
Step 1: D-Glucose 1-phosphate => dTDP-glucose. dTTP + D-Glucose 1-phosphate <=> Diphosphate + dTDP-glucose (R02328, EC 2.7.7.24). Catalysed by glucose-1-phosphate thymidylyltransferase: LGMK_03535, LGMK_03590.
Step 2: dTDP-glucose => dTDP-4-oxo-6-deoxy-D-glucose. dTDP-glucose <=> dTDP-4-oxo-6-deoxy-D-glucose + H2O (R06513, EC 4.2.1.46). Catalysed by dTDP-glucose 4,6-dehydratase: LGMK_03500, LGMK_03525.
Step 3: dTDP-4-oxo-6-deoxy-D-glucose <=> dTDP-4-dehydro-beta-L-rhamnose (R06514, EC 5.1.3.13). Catalysed by dTDP-4-dehydrorhamnose 3,5-epimerase: LGMK_03505, LGMK_03530.
Step 4: dTDP-4-dehydro-beta-L-rhamnose => dTDP-L-rhamnose. dTDP-L-rhamnose + NADP+ <=> dTDP-4-dehydro-beta-L-rhamnose + NADPH + H+ (R02777, EC 1.1.1.133). Catalysed by dTDP-4-dehydrorhamnose reductase: LGMK_03495, LGMK_03520.

Compounds on the reference map, across all species
D-Glucose 1-phosphate; dTDP-4-dehydro-beta-L-rhamnose; dTDP-glucose; dTDP-6-deoxy-beta-L-talose; dTDP-L-rhamnose; dTDP-4-amino-4,6-dideoxy-D-glucose; dTDP-D-glucuronate; dTDP-3,4-dioxo-2,6-dideoxy-D-glucose; dTDP-D-fucose; dTDP-4-dimethylamino-4,6-dideoxy-5-C-methyl-D-allose; dTDP-4-oxo-5-C-methyl-L-rhamnose; dTDP-4-amino-4,6-dideoxy-5-C-methyl-D-allose; dTDP-4-oxo-6-deoxy-D-glucose; dTDP-3-oxo-6-deoxy-D-glucose; dTDP-3-oxo-4,6-dideoxy-D-glucose; dTDP-3-amino-3,4,6-trideoxy-D-glucose; dTDP-D-desosamine; dTDP-6-deoxy-D-allose; dTDP-3-methyl-4-oxo-2,6-dideoxy-L-allose; dTDP-L-mycarose; Maltol; dTDP-L-megosamine; dTDP-L-olivose; dTDP-L-oleandrose; dTDP-4-oxo-2,6-dideoxy-D-glucose; dTDP-3-amino-3,6-dideoxy-D-glucose; dTDP-4-oxo-6-deoxy-D-allose; dTDP-4-oxo-2,6-dideoxy-L-mannose; dTDP-4-oxo-2,6-dideoxy-D-allose; dTDP-D-mycaminose; dTDP-3-amino-2,3,6-trideoxy-4-keto-D-glucose; dTDP-5-dimethyl-L-lyxose; dTDP-3-oxo-2,6-dideoxy-D-glucose; dTDP-2,6-dideoxy-D-kanosamine; dTDP-D-angolosamine; dTDP-4-oxo-2,3,6-trideoxy-D-glucose; dTDP-4-amino-2,3,4,6-tetradeoxy-D-glucose; dTDP-D-forosamine; dTDP-3-methyl-4-oxo-2,6-dideoxy-D-glucose; dTDP-3-amino-3,6-dideoxy-alpha-D-galactopyranose; dTDP-3-dimethylamino-3,6-dideoxy-alpha-D-galactopyranose; dTDP-3-dehydro-6-deoxy-alpha-D-galactopyranose; dTDP-3-acetamido-3,6-dideoxy-alpha-D-galactopyranose; dTDP-alpha-D-fucofuranose; dTDP-3-O-methyl-4-oxo-2,6-dideoxy-L-mannose; dTDP-3-N,N-dimethylamino-2,3,6-trideoxy-4-keto-D-glucose; dTDP-3-N,N-dimethylamino-4-oxo-2,3,6-trideoxy-L-allose; dTDP-4-hydroxyamino-4,6-dideoxy-alpha-D-glucose; dTDP-4-deoxy-4-thio-alpha-D-digitoxose; dTDP-3-O-methyl-beta-L-rhamnose; dTDP-4-oxo-alpha-D-xylose; dTDP-4-oxo-2-deoxy-alpha-D-pentos-2-ene; dTDP-4-oxo-2-deoxy-beta-L-xylose; dTDP-4-amino-2,4-dideoxy-beta-L-xylose; dTDP-4-methylamino-2,4-dideoxy-beta-L-xylose; dTDP-4-ethylamino-3-O-methyl-2,4-dideoxy-L-threo-pentopyranose; dTDP-3-methyl-4-oxo-alpha-D-ribopyranose; dTDP-madurosamine

The pathway described above: Polyketide sugar unit biosynthesis - Leuconostoc sp. C2
KEGG pathway lec00523
Class: Metabolism > Metabolism of terpenoids and polyketides

Modules complete in this genome
- dTDP-L-Rha biosynthesis, Glc-1P => dTDP-L-Rha (M00793)

Related pathways
- Novobiocin biosynthesis; Amino sugar and nucleotide sugar metabolism; Streptomycin biosynthesis
